MapMan bin: RNA processing > mRNA sequestration > mRNA-binding regulatory factor (RBP45/47)
Species: Populus trichocarpa
Database: MapMan bin assignment (PLAZA 5.0)
Identifier: 16.8.4
Parent bin: RNA processing > mRNA sequestration

Genes assigned to this bin (8):
- LOC7462894 (polyadenylate-binding protein RBP47)
- LOC7454435 (polyadenylate-binding protein RBP45C)
- LOC18097813 (polyadenylate-binding protein RBP47)
- LOC18104937 (polyadenylate-binding protein RBP47)
- LOC7457520 (polyadenylate-binding protein RBP47)
- LOC7482317 (polyadenylate-binding protein RBP47B')
- LOC7458536 (polyadenylate-binding protein RBP45B)
- LOC18095820 (polyadenylate-binding protein RBP45C)
